Tyrosine metabolism in Paracoccus seriniphilus DSM 14827
Subsystem of EMBL GEMs Paracoccus seriniphilus DSM 14827, a genome-scale metabolic model of Paracoccus seriniphilus DSM 14827. It holds 7 reactions and 6 genes.
The model file names no subsystems; reactions are grouped by the subsystem or pathway that their identifiers have in BiGG, VMH, KEGG or MetaCyc, so a group may be only a fragment of its pathway.

- 3-(4-Hydroxyphenyl)pyruvate + O2 -> CO2 + Homogentisate in the cytosol. 4 Hydroxyphenylpyruvateoxygen oxidoreductase (EC 1.13.11.27), encoded by WP_089344539.1.
- O2 + Homogentisate -> H+ + 4 Maleylacetoacetate in the cytosol. Homogentisateoxygen 1 2 oxidoreductase  decyclizing (EC 1.13.11.5), encoded by WP_089345236.1.
- 4 Maleylacetoacetate -> 4 Fumarylacetoacetate in the cytosol. Maleylacetoacetate isomerase (EC 5.2.1.2), encoded by WP_089345235.1.
- H2O + 4 Fumarylacetoacetate -> Acetoacetate + Fumarate + H+ in the cytosol. Fumarylacetoacetase (EC 3.7.1.2), encoded by WP_089345296.1.
- H2O + Nicotinamide adenine dinucleotide + 2-Hydroxy-5-carboxymethylmuconate-Semialdehyde -> 2 H+ + Nicotinamide adenine dinucleotide - reduced + 5-Carboxymethyl-2-hydroxymuconate in the cytosol. 4 carboxy 2 hydroxymuconate 6 semialdehyde dehydrogenase (EC 1.2.1.60), no gene assigned.
- 5-Carboxymethyl-2-hydroxymuconate -> 5-Carboxy-2-oxohept-3-enedioate in the cytosol. 5 carboxymethyl 2 hydroxymuconate delta isomerase (EC 5.3.3.10), no gene assigned.
- 2-Hydroxyhepta-2-4-dienedioate <-> 2-Oxohept-3-ene-1,7-dioate in the cytosol. 2-hydroxyhepta-2,4-diene-1,7-dioate isomerase, encoded by WP_089344027.1 or WP_089345422.1.

Genes: WP_089344539.1, WP_089345296.1, WP_089345236.1, WP_089344027.1, WP_089345422.1, WP_089345235.1